germacrene biosynthesis

Organism: Zea mays CML52
Source: MaizeGDB_E2P2_CML52 E2P2 pathway table (computationally predicted pathway/genome database)

Identifier: PWY-5733
Synonyms: germacrene pathway
Pathway class: Sesquiterpenoid Biosynthesis
Linked pathways: germacrene A -> costunolide biosynthesis I; (2E,6E)-farnesyl diphosphate -> trans, trans-farnesyl diphosphate biosynthesis
Expected taxonomic range: Magnoliopsida
Expected taxonomic range: Magnoliopsida
References: PMID 14756770, 16839518, 9701594, 12127586, 9482865, 12031443

Summary (from the reference record of this pathway):
Germacrenes are the bitter sesquiterpene olefins produced by a number of plants as compounds that possess antifeedant, antimicrobial and insecticidal properties and they are also insect pheromones. There are 4 known types of germacrenes, germacrene A, (E,E)-germacrene B, germacrene C, (-)-germacrene D, which are unstable due to their susceptibility to proton-induced cyclization towards α-selinen and β-selinene [PMID 9701594]. Most of these compounds can exist as enantiomers. germacrene A is postulated to be an intermediate bound to sesquiterpene cyclase in biosynthesis of patchoulol, aristolochene, capsidiol and vetispiradiene. (-)-germacrene D role in insect response studies shows that, the insect neurons targetting this compound, is highly selective for it amongst a host of similar compounds and conveys the significance of compounds as biological signals to the insects. Germacrene synthases, the specific sesquiterpene synthase that cyclizes (2E,6E)-farnesyl diphosphate into germacrenes have been isolated from a number of plants including, Solidago canadensis [PMID 12127586], Solanum lycopersicum [PMID 9482865], Lactuca sativa [PMID 12031443] and others. The enantiomeric-specific synthases produce different enantiomeric products [PMID 16839518]. The biosynthesis of these compounds involves stereoselective oxidizing enzymes that might be useful as catalysts in organic syntheses [PMID 9701594]. Active site modification and mutagenesis studies show that subtle changes in the active site residues are necessary for carrying out the synthesis of enantiomeric germacrenes [PMID 12127586].

Steps:
1. (2E,6E)-farnesyl diphosphate => (E,E)-germacrene B + diphosphate (EC 4.2.3.71; RXN-8553)
   enzyme: (E,E)-germacrene B synthase, encoded by Zm00019ab086860, Zm00019ab424180, Zm00019ab437970
2. (2E,6E)-farnesyl diphosphate => germacrene C + diphosphate (EC 4.2.3.60; RXN-8561)
   no enzyme is linked to this step in the database
3. (2E,6E)-farnesyl diphosphate => (-)-germacrene D + diphosphate (EC 4.2.3.75; RXN-8562)
   no enzyme is linked to this step in the database
4. (2E,6E)-farnesyl diphosphate => (+)-germacrene D + diphosphate (EC 4.2.3.77; RXN-8939)
   enzyme: (+)-germacrene D synthase, encoded by Zm00019ab086860, Zm00019ab424180, Zm00019ab437970
5. (2E,6E)-farnesyl diphosphate => (+)-(R)-germacrene-A + diphosphate (EC 4.2.3.23; RXN-11527)
   no enzyme is linked to this step in the database

Genes (3): Zm00019ab086860, Zm00019ab424180, Zm00019ab437970
